IMP biosynthesis via salvage pathway in Mytilus coruscus

Class: Purine metabolism. Proteins placed by automatic annotation (unreviewed entries).

Sub-pathway: IMP from AMP
Step 1 of 1: AMP deaminase (EC 3.5.4.6). Genes: MCOR_28039 (A0A6J8C9S8)
  AMP + H2O + H(+) = IMP + NH4(+) [RHEA:14777]

Sub-pathway: IMP from hypoxanthine
Step 1 of 1: hypoxanthine phosphoribosyltransferase (EC 2.4.2.8). Genes: MCOR_19603 (A0A6J8BJU5)
  IMP + diphosphate = hypoxanthine + 5-phospho-alpha-D-ribose 1-diphosphate [RHEA:17973]
